Organism: Capsicum annuum
Source: MapMan bin assignment (PLAZA 5.0)

Subgroup 1 (6):
CAN.G552.2, CAN.G915.9, CAN.G608.3, CAN.G1003.5, CAN.G915.11, CAN.G933.6

Subgroup 2 (8):
CAN.G484.127, CAN.G404.12, CAN.G710.53, CAN.G569.29, CAN.G941.7, CAN.G1868.2, CAN.G105.5, CAN.G1251.1

Subgroup 3 (5):
CAN.G1054.15, CAN.G606.26, CAN.G1126.45, CAN.G358.112, CAN.G598.4

MapMan bin: Multi-process regulation > Rop-GTPase regulatory system > ROP GTPase effector activities
Identifier: 27.4.5
Parent bin: Multi-process regulation > Rop-GTPase regulatory system
Child terms with annotated genes: Multi-process regulation > Rop-GTPase regulatory system > ROP GTPase effector activities > GTPase effector (RIP) (6); Multi-process regulation > Rop-GTPase regulatory system > ROP GTPase effector activities > GTPase effector (RIC) (8); Multi-process regulation > Rop-GTPase regulatory system > ROP GTPase effector activities > GTPase effector (BDR) (5)
